Pyruvate fermentation to lactate in Streptococcus milleri

Class: Fermentation. Proteins placed by automatic annotation (unreviewed entries).

Sub-pathway: (S)-lactate from pyruvate
Step 1 of 1: L-lactate dehydrogenase (EC 1.1.1.27). Genes: ldh (NCTC11063_00964, A0A380L7V6)
  (S)-lactate + NAD(+) = pyruvate + NADH + H(+) [RHEA:23444]
